L-methionine biosynthesis via de novo pathway in Kribbella sindirgiensis

Class: Amino-acid biosynthesis. Proteins placed by automatic annotation (unreviewed entries).

Sub-pathway: L-homoserine from L-aspartate
Step 1 of 3: aspartate kinase (EC 2.7.2.4). Genes: E0H50_25195 (A0A4R0IM47)
  L-aspartate + ATP = 4-phospho-L-aspartate + ADP [RHEA:23776]
Step 2 of 3: aspartate-semialdehyde dehydrogenase (EC 1.2.1.11). Genes: asd (E0H50_25200, A0A4R0IA90), asd (E0H50_20180, A0A4R0IJY6)
  L-aspartate 4-semialdehyde + phosphate + NADP(+) = 4-phospho-L-aspartate + NADPH + H(+) [RHEA:24284]
Step 3 of 3: homoserine dehydrogenase (EC 1.1.1.3). Genes: E0H50_21155 (A0A4V2M396)
  L-homoserine + NAD(+) = L-aspartate 4-semialdehyde + NADH + H(+) [RHEA:15757]
  L-homoserine + NADP(+) = L-aspartate 4-semialdehyde + NADPH + H(+) [RHEA:15761]

Sub-pathway: L-methionine from L-homocysteine (MetH route)
Step 1 of 1: methionine synthase (EC 2.1.1.13). Genes: metH (E0H50_14950, A0A4R0IUE4)
  (6S)-5-methyl-5,6,7,8-tetrahydrofolate + L-homocysteine = (6S)-5,6,7,8-tetrahydrofolate + L-methionine [RHEA:11172]
